# Aminoacyl-tRNA biosynthesis - Parabacteroides vesiculifaciens ASD2025
KEGG pathway pves00970
Organism: Parabacteroides vesiculifaciens ASD2025
Genes are placed on KEGG's reference pathway by orthology. The organism may not use every step.
Only part of this genome's gene assignments is listed here.
Class: Genetic Information Processing > Translation

Reactions:
L-Tyrosine => L-Tyrosyl-tRNA(Tyr). ATP + L-Tyrosine + tRNA(Tyr) <=> AMP + Diphosphate + L-Tyrosyl-tRNA(Tyr) (R02918, EC 6.1.1.1). Catalysed by tyrosyl-tRNA synthetase: tyrS (ACPYIV_15610).
L-Asparagine => L-Asparaginyl-tRNA(Asn). ATP + L-Asparagine + tRNA(Asn) <=> AMP + Diphosphate + L-Asparaginyl-tRNA(Asn) (R03648, EC 6.1.1.22). Catalysed by asparaginyl-tRNA synthetase: asnS (ACPYIV_12145).
L-Lysine => L-Lysyl-tRNA. ATP + L-Lysine + tRNA(Lys) <=> AMP + Diphosphate + L-Lysyl-tRNA (R03658, EC 6.1.1.6). Catalysed by lysyl-tRNA synthetase, class II: lysS (ACPYIV_09590).
L-Methionyl-tRNA + 10-Formyltetrahydrofolate <=> Tetrahydrofolate + N-Formylmethionyl-tRNA (R03940, EC 2.1.2.9). Catalysed by methionyl-tRNA formyltransferase: fmt (ACPYIV_07075).
L-Proline => L-Prolyl-tRNA(Pro). ATP + L-Proline + tRNA(Pro) <=> AMP + Diphosphate + L-Prolyl-tRNA(Pro) (R03661, EC 6.1.1.15). Catalysed by prolyl-tRNA synthetase: proS (ACPYIV_07385).
L-Serine => L-Seryl-tRNA(Ser). ATP + L-Serine + tRNA(Ser) <=> AMP + Diphosphate + L-Seryl-tRNA(Ser) (R03662, EC 6.1.1.11). Catalysed by seryl-tRNA synthetase: serS (ACPYIV_02345).
L-Tryptophan => L-Tryptophanyl-tRNA(Trp). ATP + L-Tryptophan + tRNA(Trp) <=> AMP + Diphosphate + L-Tryptophanyl-tRNA(Trp) (R03664, EC 6.1.1.2). Catalysed by tryptophanyl-tRNA synthetase: trpS (ACPYIV_13530).
L-Glutamate => L-Glutamyl-tRNA(Glu). tRNA(Glu) + L-Glutamate + ATP <=> L-Glutamyl-tRNA(Glu) + Diphosphate + AMP (R05578, EC 6.1.1.17). Catalysed by glutamyl-tRNA synthetase: gltX (ACPYIV_20475).
L-Serine => L-Seryl-tRNA(Sec). ATP + L-Serine + tRNA(Sec) <=> AMP + Diphosphate + L-Seryl-tRNA(Sec) (R08218, EC 6.1.1.11). Catalysed by seryl-tRNA synthetase: serS.
